Glycine, serine, alanine, and threonine metabolism in Shewanella marina JCM 15074
Subsystem of EMBL GEMs Shewanella marina JCM 15074, a genome-scale metabolic model of Shewanella marina JCM 15074. It holds 3 reactions and 2 genes.
The model file names no subsystems; reactions are grouped by the subsystem or pathway that their identifiers have in BiGG, VMH, KEGG or MetaCyc, so a group may be only a fragment of its pathway.

1. HSDx, EC 1.1.1.3
   L-Homoserine + NAD+ ⇌ L-Aspartate 4-semialdehyde + H+ + NADH  (cytosol)

2. L-allo-Threonine Aldolase (THRA2i), EC 4.1.2.5
   L-Allo-threonine → Acetaldehyde + Glycine  (cytosol)
   Genes: WP_025819900.1 or WP_025821135.1

3. Threonine aldolase (THRAi), EC 4.1.2.5
   L-Threonine → Acetaldehyde + Glycine  (cytosol)
   Genes: WP_025819900.1 or WP_025821135.1